# Protein homeostasis > ubiquitin-proteasome system > ubiquitin-fold protein conjugation > Cullin-based ubiquitylation complexes > CUL3-BTB E3 ubiquitin ligase complexes > BTB/POZ substrate adaptor activities > substrate adaptor (NPY)

Organism: Physcomitrium patens
Source: MapMan bin assignment (PLAZA 5.0)

Genes assigned to this bin (1):
- LOC112289333 (BTB/POZ domain-containing protein At1g67900)

Identifier: 19.2.2.8.2.2.8
Parent bin: Protein homeostasis > ubiquitin-proteasome system > ubiquitin-fold protein conjugation > Cullin-based ubiquitylation complexes > CUL3-BTB E3 ubiquitin ligase complexes > BTB/POZ substrate adaptor activities
